AGORA2 Brachyspira aalborgi PC3997IV: NAD metabolism
Organism: Brachyspira aalborgi PC3997IV
11 reactions and 13 genes.

- ATP + NAD+ → ADP + H+ + NADP+ in the cytosol. NAD Kinase (EC 2.7.1.23), encoded by Brachyspira_aalborgi_PC3997IV__.RAST.CDS.132.
- dTTP + NAD+ → dTDP + H+ + NADP+ in the cytosol. NAD kinase (dTTP) (EC 2.7.1.23), encoded by Brachyspira_aalborgi_PC3997IV__.RAST.CDS.132.
- phosphate + N-Ribosylnicotinamide ⇌ H+ + Nicotinamide + alpha-D-Ribose 1-phosphate in the cytosol. Purine-Nucleoside Phosphorylase (EC 2.4.2.-, 2.4.2.1), encoded by Brachyspira_aalborgi_PC3997IV__.RAST.CDS.108.
- H2O + Nicotinamide → Nicotinate + Ammonium in the cytosol. nicotinamidase (EC 3.5.1.19), encoded by Brachyspira_aalborgi_PC3997IV__.RAST.CDS.88 or Brachyspira_aalborgi_PC3997IV__.RAST.CDS.478 or Brachyspira_aalborgi_PC3997IV__.RAST.CDS.1258 or Brachyspira_aalborgi_PC3997IV__.RAST.CDS.1527 or Brachyspira_aalborgi_PC3997IV__.RAST.CDS.2514.
- H+ + Nicotinate + 5-Phospho-alpha-D-ribose 1-diphosphate → Nicotinate D-ribonucleotide + Diphosphate in the cytosol. NAPRTase (EC 2.4.2.11), encoded by Brachyspira_aalborgi_PC3997IV__.RAST.CDS.470.
- ATP + H+ + Nicotinate D-ribonucleotide → Deamino-NAD+ + Diphosphate in the cytosol. Nicotinate-Nucleotide Adenylyltransferase (EC 2.7.7.1, 2.7.7.18), encoded by Brachyspira_aalborgi_PC3997IV__.RAST.CDS.2279.
- ATP + Deamino-NAD+ + Ammonium → AMP + H+ + NAD+ + Diphosphate in the cytosol. NAD synthase (nh3) (EC 6.3.1.5, 6.3.5.1), encoded by Brachyspira_aalborgi_PC3997IV__.RAST.CDS.2481 or Brachyspira_aalborgi_PC3997IV__.RAST.CDS.523.
- ATP + Deamino-NAD+ + L-glutamine + H2O → AMP + L-glutamate + H+ + NAD+ + Diphosphate in the cytosol. NAD Synthase (Glutamine-Hydrolysing) (EC 6.3.5.1), encoded by Brachyspira_aalborgi_PC3997IV__.RAST.CDS.2481 or Brachyspira_aalborgi_PC3997IV__.RAST.CDS.523.
- 5,6-Dimethylbenzimidazole + Nicotinate D-ribonucleotide → N1-(5-Phospho-alpha-D-ribosyl)-5,6-dimethylbenzimidazole + H+ + Nicotinate in the cytosol. Nicotinate-nucleotide dimethylbenzimidazole phosphoribosyltransferase (EC 2.4.2.21), no gene assigned.
- H+ + Nicotinate + alpha-D-Ribose 1-phosphate ⇌ Nicotinate D-ribonucleoside + phosphate in the cytosol. nucleotide phosphatase (EC 2.4.2.1), encoded by Brachyspira_aalborgi_PC3997IV__.RAST.CDS.108.
- H2O + Nicotinate D-ribonucleotide → Nicotinate D-ribonucleoside + phosphate in the cytosol. Nicotinate D-Ribonucleotide Phosphohydrolase (EC 3.1.3.-, 3.1.3.5), encoded by Brachyspira_aalborgi_PC3997IV__.RAST.CDS.406 or Brachyspira_aalborgi_PC3997IV__.RAST.CDS.1025.

Genes: Brachyspira_aalborgi_PC3997IV__.RAST.CDS.132, Brachyspira_aalborgi_PC3997IV__.RAST.CDS.2481, Brachyspira_aalborgi_PC3997IV__.RAST.CDS.523, Brachyspira_aalborgi_PC3997IV__.RAST.CDS.470, Brachyspira_aalborgi_PC3997IV__.RAST.CDS.88, Brachyspira_aalborgi_PC3997IV__.RAST.CDS.478, Brachyspira_aalborgi_PC3997IV__.RAST.CDS.1258, Brachyspira_aalborgi_PC3997IV__.RAST.CDS.1527, Brachyspira_aalborgi_PC3997IV__.RAST.CDS.2514, Brachyspira_aalborgi_PC3997IV__.RAST.CDS.2279, Brachyspira_aalborgi_PC3997IV__.RAST.CDS.108, Brachyspira_aalborgi_PC3997IV__.RAST.CDS.406, Brachyspira_aalborgi_PC3997IV__.RAST.CDS.1025